Phosphatidylcholine biosynthesis in Papilio machaon

Class: Phospholipid metabolism. Proteins placed by automatic annotation (unreviewed entries).

Other members. Genes: RR48_10962 (A0A194R7H3), RR48_10961 (A0A194R801)
